A KEGG organism pathway
Organism: Mycolicibacterium celeriflavum (Prokaryotes > Bacteria > Actinomycetota > Mycolicibacterium)
Derived from the reference map by orthology, which does not show that the pathway is active here.

Reactions:
* L-Glutamate => gamma-L-Glutamyl-L-cysteine. ATP + L-Glutamate + L-Cysteine <=> ADP + Orthophosphate + gamma-L-Glutamyl-L-cysteine (R00894, EC 6.3.2.2). Catalysed by glutamate---cysteine ligase: egtA (MCEL_35660); glutamate---cysteine ligase / carboxylate-amine ligase: MCEL_28010, MCEL_41640.
* 5-Oxoproline => L-Glutamate. ATP + 5-Oxoproline + 2 H2O <=> ADP + Orthophosphate + L-Glutamate (R00251, EC 3.5.2.9). Catalysed by 5-oxoprolinase (ATP-hydrolysing) subunit A: MCEL_37600.
* Glutathione => Glutathione disulfide. Hydrogen peroxide + 2 Glutathione <=> Glutathione disulfide + 2 H2O (R00274, EC 1.11.1.9). Catalysed by glutathione peroxidase: MCEL_39440.
* Glutathione => Cys-Gly + L-Glutamate. Glutathione + H2O <=> Cys-Gly + L-Glutamate (R00494, EC 3.4.19.13). Catalysed by gamma-glutamyltranspeptidase / glutathione hydrolase: ggt (MCEL_11400).
* Cys-Gly => Glycine + L-Cysteine. Cys-Gly + H2O <=> L-Cysteine + Glycine (R00899, EC 3.4.11.1, 3.4.11.2). Catalysed by leucyl aminopeptidase: pepA (MCEL_03920); aminopeptidase N: pepN (MCEL_01540).
* Glutathione + L-Amino acid => (5-L-Glutamyl)-L-amino acid + Cys-Gly. Glutathione + L-Amino acid <=> Cys-Gly + (5-L-Glutamyl)-L-amino acid (R01262, EC 2.3.2.2). Catalysed by gamma-glutamyltranspeptidase / glutathione hydrolase: ggt.
* R-S-Glutathione => R-S-Cysteinylglycine + L-Glutamate. R-S-Glutathione + H2O <=> R-S-Cysteinylglycine + L-Glutamate (R03916, EC 2.3.2.2). Catalysed by gamma-glutamyltranspeptidase / glutathione hydrolase: ggt.
* R-S-Cysteinylglycine => S-Substituted L-cysteine + Glycine. R-S-Cysteinylglycine + H2O <=> S-Substituted L-cysteine + Glycine (R04951, EC 3.4.11.1, 3.4.11.2). Catalysed by leucyl aminopeptidase: pepA; aminopeptidase N: pepN.
* NADP+ => NADPH. Isocitrate + NADP+ <=> 2-Oxoglutarate + CO2 + NADPH + H+ (R00267, EC 1.1.1.42). Catalysed by isocitrate dehydrogenase: MCEL_21420.
* NADP+ => NADPH. 6-Phospho-D-gluconate + NADP+ <=> D-Ribulose 5-phosphate + CO2 + NADPH + H+ (R01528, EC 1.1.1.44). Catalysed by 6-phosphogluconate dehydrogenase: gnd (MCEL_08190), MCEL_32320.
* NADP+ => NADPH. beta-D-Glucose 6-phosphate + NADP+ <=> D-Glucono-1,5-lactone 6-phosphate + NADPH + H+ (R02736, EC 1.1.1.363, 1.1.1.49). Catalysed by glucose-6-phosphate 1-dehydrogenase: zwf (MCEL_11210).
* Putrescine => Spermidine. S-Adenosylmethioninamine + Putrescine <=> 5'-Methylthioadenosine + Spermidine (R01920, EC 2.5.1.16). Catalysed by spermidine synthase: speE (MCEL_16740).
* Cadaverine => Aminopropylcadaverine. S-Adenosylmethioninamine + Cadaverine <=> 5'-Methylthioadenosine + Aminopropylcadaverine (R08359, EC 2.5.1.16). Catalysed by spermidine synthase: speE.

Compounds on the reference map, across all species:
NADPH; NADP+; Acetyl-CoA; L-Glutamate; Glycine; Glutathione; Ascorbate; L-Ornithine; L-Cysteine; Glutathione disulfide; Putrescine; L-Amino acid; Spermidine; gamma-L-Glutamyl-L-cysteine; Spermine; RX; Cys-Gly; Cadaverine; 5-Oxoproline; Trypanothione; R-S-Glutathione; Trypanothione disulfide; Bis-gamma-glutamylcystine; (5-L-Glutamyl)-L-amino acid; Dehydroascorbate; S-Substituted L-cysteine; S-Substituted N-acetyl-L-cysteine; R-S-Cysteinylglycine; Glutathionylspermidine; Glutathionylspermine; Bis(glutathionyl)spermine; Bis(glutathionyl)spermine disulfide; Aminopropylcadaverine; Glutathionylaminopropylcadaverine; Homotrypanothione; Homotrypanothione disulfide; Tryparedoxin; Tryparedoxin disulfide

This pathway is Glutathione metabolism - Mycolicibacterium celeriflavum.
KEGG pathway mcee00480
Class: Metabolism > Metabolism of other amino acids

Related pathways:
* Arginine biosynthesis; Alanine, aspartate and glutamate metabolism; Cysteine and methionine metabolism; Taurine and hypotaurine metabolism; Cyanoamino acid metabolism
